Organism: Candidatus Enterococcus testudinis. Proteins placed by automatic annotation (unreviewed entries).

Sub-pathway: 1,4-dihydroxy-2-naphthoate from chorismate
Step 2 of 7: 2-succinyl-5-enolpyruvyl-6-hydroxy-3-cyclohexene-1-carboxylic-acid synthase (EC 2.2.1.9). Genes: menD (A5886_002461, A0A242A9G1)
  isochorismate + 2-oxoglutarate + H(+) = 5-enolpyruvoyl-6-hydroxy-2-succinyl-cyclohex-3-ene-1-carboxylate + CO2 [RHEA:25593]
Step 3 of 7: 2-succinyl-6-hydroxy-2,4-cyclohexadiene-1-carboxylate synthase (EC 4.2.99.20). Genes: menH (A5886_002460, A0A242A8Z7)
  5-enolpyruvoyl-6-hydroxy-2-succinyl-cyclohex-3-ene-1-carboxylate = (1R,6R)-6-hydroxy-2-succinyl-cyclohexa-2,4-diene-1-carboxylate + pyruvate [RHEA:25597]
Step 5 of 7: o-succinylbenzoate--CoA ligase (EC 6.2.1.26). Genes: menE (A5886_002463, A0A242A9S4)
  2-succinylbenzoate + ATP + CoA = 2-succinylbenzoyl-CoA + AMP + diphosphate [RHEA:17009]
Step 6 of 7: 1,4-dihydroxy-2-naphthoyl-CoA synthase (EC 4.1.3.36). Genes: menB (A5886_002464, A0A242A8L1)
  2-succinylbenzoyl-CoA + H(+) = 1,4-dihydroxy-2-naphthoyl-CoA + H2O [RHEA:26562]

Not placed at a step:
Other members. Genes: A5886_002459 (A0A242A8V8)

Pathway: 1,4-dihydroxy-2-naphthoate biosynthesis (quinol/quinone metabolism) in Candidatus Enterococcus testudinis.
